Organism: Hoyosella subflava DQS3-9A1. Proteins placed by automatic annotation (unreviewed entries).

Sub-pathway: L-seryl-tRNA(Sec) from L-serine and tRNA(Sec)
Step 1 of 1: serine--tRNA ligase (EC 6.1.1.11). Genes: serS (AS9A_0092, F6EEA0)
  tRNA(Ser) + L-serine + ATP = L-seryl-tRNA(Ser) + AMP + diphosphate + H(+) [RHEA:12292]
  tRNA(Sec) + L-serine + ATP = L-seryl-tRNA(Sec) + AMP + diphosphate + H(+) [RHEA:42580]

Pathway: selenocysteinyl-tRNA(Sec) biosynthesis (aminoacyl-trna biosynthesis) in Hoyosella subflava DQS3-9A1.
